Protein lipoylation via endogenous pathway in Mesorhizobium neociceri

Class: Protein modification. Proteins placed by automatic annotation (unreviewed entries).

Sub-pathway: protein N(6)-(lipoyl)lysine from octanoyl-[acyl-carrier-protein]
Step 1 of 2: lipoyl(octanoyl) transferase (EC 2.3.1.181). Genes: lipB (H0241_02830, A0A838AYN0)
  octanoyl-[ACP] + L-lysyl-[protein] = N(6)-octanoyl-L-lysyl-[protein] + holo-[ACP] + H(+) [RHEA:17665]
Step 2 of 2: lipoyl synthase (EC 2.8.1.8). Genes: lipA (H0241_07950, A0A838B2C0)
  [[Fe-S] cluster scaffold protein carrying a second [4Fe-4S](2+) cluster] + N(6)-octanoyl-L-lysyl-[protein] + 2 oxidized [2Fe-2S]-[ferredoxin] + 2 S-adenosyl-L-methionine + 4 H(+) = [[Fe-S] cluster scaffold protein] + N(6)-[(R)-dihydrolipoyl]-L-lysyl-[protein] + 4 Fe(3+) + 2 hydrogen sulfide + 2 5'-deoxyadenosine + 2 L-methionine + 2 reduced [2Fe-2S]-[ferredoxin] [RHEA:16585]
